Lipid IV(A) biosynthesis in Hyphomonas jannaschiana VP2

Class: Glycolipid biosynthesis. Proteins placed by automatic annotation (unreviewed entries).

Sub-pathway: lipid IV(A) from (3R)-3-hydroxytetradecanoyl-[acyl-carrier-protein] and UDP-N-acetyl-alpha-D-glucosamine
Step 2 of 6: UDP-3-O-acyl-N-acetylglucosamine deacetylase (EC 3.5.1.108). Genes: lpxC (HJA_12700, A0A059FA26)
  a UDP-3-O-[(3R)-3-hydroxyacyl]-N-acetyl-alpha-D-glucosamine + H2O = a UDP-3-O-[(3R)-3-hydroxyacyl]-alpha-D-glucosamine + acetate [RHEA:67816]
Step 6 of 6: tetraacyldisaccharide 4'-kinase (EC 2.7.1.130). Genes: lpxK (HJA_04486, A0A059FIY6)
  a lipid A disaccharide + ATP = a lipid IVA + ADP + H(+) [RHEA:67840]
